Glycerol degradation I

Organism: Zea mays
Source: Plant Reactome R-ZMA-1119321; GO: glycerol catabolic process (GO:0019563)

Inferred computationally, by protein orthology, from the curated rice pathway; names of forms and residue numbers follow that pathway's proteins.

Part of: Carbohydrate metabolism

Steps in order:

Step 1. Glycerol kinase
Reaction: ATP + Glycerol -> ADP + G3P
Location: cytosol
Catalyst: glycerol kinase, glycerol kinase activity (EC 2.7.1.30)
Where:
  G3P = sn-glycerol 3-phosphate(2-)
  glycerol kinase = any of LOC100193522, LOC100382878
Next: step 2

Step 2. Glycerol-3-phosphate dehydrogenase
Reaction: G3P + ubiquinone -> DHAP + ubiquinol
Location: cytosol
Catalyst: LOC100191950, glycerol-3-phosphate dehydrogenase (quinone) activity (EC 1.1.5.3)
Where:
  ubiquinone = ubiquinones
  DHAP = glycerone phosphate(2-)

Participating genes (3): LOC100191950, LOC100193522, LOC100382878